Pathway: Cysteine and methionine metabolism - Bosea vaviloviae
KEGG pathway bvv00270
Organism: Bosea vaviloviae (Prokaryotes > Bacteria > Alphaproteobacteria > Allobosea)
Projected from a reference pathway through KEGG orthologs, so not all of it need apply to this organism.
Class: Metabolism > Amino acid metabolism

Cysteine and methionine are sulfur-containing amino acids. Cysteine is synthesized from serine through different pathways in different organism groups. In bacteria and plants, cysteine is converted from serine (via acetylserine) by transfer of hydrogen sulfide. In animals, methionine-derived homocysteine is used as sulfur source and its condensation product with serine (cystathionine) is converted to cysteine. Cysteine is metabolized to pyruvate in multiple routes. Methionine is an essential amino acid, which animals cannot synthesize. In bacteria and plants, methionine is synthesized from aspartate. S-Adenosylmethionine (SAM), synthesized from methionine and ATP, is a methyl group donor in many important transfer reactions including DNA methylation for regulation of gene expression. SAM may also be used to regenerate methionine in the methionine salvage pathway.

Methionine biosynthesis, aspartate => homoserine => methionine (module M00017, complete in this genome)
(1) L-Aspartate => 4-Phospho-L-aspartate. ATP + L-Aspartate <=> ADP + 4-Phospho-L-aspartate (R00480, EC 2.7.2.4). Catalysed by aspartate kinase: BHK69_16335.
(2) 4-Phospho-L-aspartate => L-Aspartate 4-semialdehyde. L-Aspartate 4-semialdehyde + Orthophosphate + NADP+ <=> 4-Phospho-L-aspartate + NADPH + H+ (R02291, EC 1.2.1.11). Catalysed by aspartate-semialdehyde dehydrogenase: BHK69_03820.
(3) L-Aspartate 4-semialdehyde <=> L-Homoserine. L-Homoserine + NAD+ <=> L-Aspartate 4-semialdehyde + NADH + H+ (R01773, EC 1.1.1.3). Catalysed by homoserine dehydrogenase: BHK69_17290. Alternatively: L-Homoserine + NADP+ <=> L-Aspartate 4-semialdehyde + NADPH + H+ (R01775, EC 1.1.1.3). Catalysed by homoserine dehydrogenase: BHK69_17290.
(4) L-Homoserine <=> O-Succinyl-L-homoserine. Succinyl-CoA + L-Homoserine <=> CoA + O-Succinyl-L-homoserine (R01777, EC 2.3.1.46). Catalysed by homoserine O-acetyltransferase/O-succinyltransferase: BHK69_10205, BHK69_21940, BHK69_09155.
(5) O-Succinyl-L-homoserine => L-Cystathionine. O-Succinyl-L-homoserine + L-Cysteine <=> L-Cystathionine + Succinate (R03260, EC 2.5.1.48). Catalysed by cystathionine gamma-synthase: BHK69_02120, BHK69_07560.
(6) From the product of step 3: L-Homoserine => O-Phospho-L-homoserine. Reaction R01771. No gene is listed for this step.
(7) O-Phospho-L-homoserine => L-Cystathionine. Reaction R13363. No gene is listed for this step.
(8) L-Cystathionine => L-Homocysteine. L-Cystathionine + H2O <=> L-Homocysteine + Ammonia + Pyruvate (R01286, EC 4.4.1.13). Catalysed by cysteine-S-conjugate beta-lyase: BHK69_18305, BHK69_27465; cysteine-S-conjugate beta-lyase: BHK69_11845.
(9) L-Homocysteine => L-Methionine. 5-Methyltetrahydrofolate + L-Homocysteine <=> Tetrahydrofolate + L-Methionine (R00946, EC 2.1.1.13). Catalysed by 5-methyltetrahydrofolate--homocysteine methyltransferase: BHK69_25375.

Cysteine biosynthesis, serine => cysteine (module M00021, complete in this genome)
(1) L-Serine <=> O-Acetyl-L-serine. L-Serine + Acetyl-CoA <=> O-Acetyl-L-serine + CoA (R00586, EC 2.3.1.30). Catalysed by serine O-acetyltransferase: BHK69_23575.
(2) O-Acetyl-L-serine + Hydrogen sulfide => L-Cysteine. O-Acetyl-L-serine + Hydrogen sulfide <=> L-Cysteine + Acetate (R00897, EC 2.5.1.47). Catalysed by cysteine synthase: BHK69_00165, BHK69_05185, BHK69_11830, BHK69_29875.

Methionine degradation (module M00035, partly present)
(1) L-Methionine => S-Adenosyl-L-methionine. Orthophosphate + Diphosphate + S-Adenosyl-L-methionine <=> ATP + L-Methionine + H2O (R00177, EC 2.5.1.6). Catalysed by S-adenosylmethionine synthetase: BHK69_04785.
(2) S-Adenosyl-L-methionine => S-Adenosyl-L-homocysteine. S-Adenosyl-L-methionine + DNA cytosine <=> S-Adenosyl-L-homocysteine + 5-Methylcytosine in DNA (R04858, EC 2.1.1.37). Catalysed by DNA (cytosine-5)-methyltransferase 1: BHK69_07375.
(3) S-Adenosyl-L-homocysteine => L-Homocysteine. S-Adenosyl-L-homocysteine + H2O <=> Adenosine + L-Homocysteine (R00192, EC 3.13.2.1). Catalysed by adenosylhomocysteinase: BHK69_05060.
(4) L-Serine + L-Homocysteine => L-Cystathionine. Reaction R01290. No gene is listed for this step.

Further reactions
5'-Methylthioadenosine => S-Methyl-5-thio-D-ribose 1-phosphate. 5'-Methylthioadenosine + Orthophosphate <=> Adenine + S-Methyl-5-thio-D-ribose 1-phosphate (R01402, EC 2.4.2.28). Catalysed by 5'-methylthioadenosine phosphorylase: BHK69_26940; purine-nucleoside/S-methyl-5'-thioadenosine phosphorylase / adenosine deaminase: BHK69_26710.
S-Methyl-5-thio-D-ribose 1-phosphate <=> S-Methyl-5-thio-D-ribulose 1-phosphate (R04420, EC 5.3.1.23). Catalysed by methylthioribose-1-phosphate isomerase: BHK69_26930.
2-Hydroxy-3-keto-5-methylthiopentenyl-1-phosphate => 1,2-Dihydroxy-5-(methylthio)pent-1-en-3-one. 2-Hydroxy-3-keto-5-methylthiopentenyl-1-phosphate + H2O <=> 1,2-Dihydroxy-5-(methylthio)pent-1-en-3-one + Orthophosphate (R07394, EC 3.1.3.87). Catalysed by 2-hydroxy-3-keto-5-methylthiopentenyl-1-phosphate phosphatase: BHK69_02280.
L-Methionine => Methanethiol. L-Methionine + H2O <=> Methanethiol + Ammonia + 2-Oxobutanoate (R00654, EC 4.4.1.11). Catalysed by methionine-gamma-lyase: BHK69_25975, BHK69_12645.
Methanethiol => L-Methionine. O-Acetyl-L-homoserine + Methanethiol <=> L-Methionine + Acetate (R00651, EC 2.5.1.49). Catalysed by O-acetylhomoserine (thiol)-lyase: BHK69_17195.
5'-Methylthioadenosine => 5'-S-Methyl-5'-thioinosine. 5'-Methylthioadenosine + H2O <=> 5'-S-Methyl-5'-thioinosine + Ammonia (R09660, EC 3.5.4.31). Catalysed by 5-methylthioadenosine/S-adenosylhomocysteine deaminase: BHK69_28485, BHK69_29700, BHK69_03040, BHK69_30615, BHK69_28470, BHK69_16015.
S-Adenosyl-L-methionine => N-Acyl-L-homoserine lactone + 5'-Methylthioadenosine. Acyl-[acyl-carrier protein] + S-Adenosyl-L-methionine <=> Acyl-carrier protein + 5'-Methylthioadenosine + N-Acyl-L-homoserine lactone (R08940, EC 2.3.1.184). Catalysed by acyl homoserine lactone synthase: BHK69_30960.
S-Inosyl-L-homocysteine => S-Adenosyl-L-homocysteine. S-Adenosyl-L-homocysteine + H2O <=> S-Inosyl-L-homocysteine + Ammonia (R00193, EC 3.5.4.28). Catalysed by 5-methylthioadenosine/S-adenosylhomocysteine deaminase: BHK69_28485, BHK69_29700, BHK69_03040, BHK69_30615, BHK69_28470, BHK69_16015.
L-Homoserine => O-Acetyl-L-homoserine. Acetyl-CoA + L-Homoserine <=> CoA + O-Acetyl-L-homoserine (R01776, EC 2.3.1.31). Catalysed by homoserine O-acetyltransferase/O-succinyltransferase: BHK69_10205, BHK69_21940, BHK69_09155.
O-Acetyl-L-homoserine => L-Homocysteine. O-Acetyl-L-homoserine + Hydrogen sulfide <=> L-Homocysteine + Acetate (R01287, EC 2.5.1.49). Catalysed by O-acetylhomoserine (thiol)-lyase: BHK69_17195.
O-Acetyl-L-homoserine => L-Homocysteine. O-Acetyl-L-homoserine + Thiosulfate + Thioredoxin + H+ <=> L-Homocysteine + Sulfite + Thioredoxin disulfide + Acetate (R02026). Catalysed by cystathionine gamma-synthase: BHK69_02120, BHK69_07560; O-acetylhomoserine (thiol)-lyase: BHK69_17195.
O-Acetyl-L-homoserine => L-Cystathionine. O-Acetyl-L-homoserine + L-Cysteine <=> L-Cystathionine + Acetate (R03217, EC 2.5.1.48). Catalysed by cystathionine gamma-synthase: BHK69_02120, BHK69_07560.
O-Succinyl-L-homoserine => 2-Oxobutanoate. O-Succinyl-L-homoserine + H2O <=> 2-Oxobutanoate + Succinate + Ammonia (R00999, EC 2.5.1.48). Catalysed by cystathionine gamma-synthase: BHK69_02120, BHK69_07560.
2-Oxobutanoate <=> (S)-2-Aminobutanoate. (S)-2-Aminobutanoate + 2-Oxoglutarate <=> 2-Oxobutanoate + L-Glutamate (R10991, EC 2.6.1.42). Catalysed by branched-chain amino acid aminotransferase: BHK69_26780, BHK69_11560.
(S)-2-Aminobutanoate => gamma-L-Glutamyl-L-2-aminobutyrate. ATP + L-Glutamate + (S)-2-Aminobutanoate <=> ADP + Orthophosphate + gamma-L-Glutamyl-L-2-aminobutyrate (R10993, EC 6.3.2.2). Catalysed by glutamate---cysteine ligase: BHK69_10890.
gamma-L-Glutamyl-L-2-aminobutyrate => Ophthalmate. ATP + gamma-L-Glutamyl-L-2-aminobutyrate + Glycine <=> ADP + Orthophosphate + Ophthalmate (R10994, EC 6.3.2.3). Catalysed by glutathione synthase: BHK69_08570.
O-Succinyl-L-homoserine => L-Homocysteine. O-Succinyl-L-homoserine + Hydrogen sulfide <=> L-Homocysteine + Succinate (R01288, EC 2.5.1.48, 2.5.1.-). Catalysed by cystathionine gamma-synthase: BHK69_02120, BHK69_07560; O-succinylhomoserine sulfhydrylase: BHK69_05285.
L-Cysteine <=> Pyruvate. L-Cysteine + H2O <=> Hydrogen sulfide + Pyruvate + Ammonia (R00782, EC 4.4.1.13). Catalysed by cysteine-S-conjugate beta-lyase: BHK69_18305, BHK69_27465; cysteine-S-conjugate beta-lyase: BHK69_11845.
3-Sulfino-L-alanine => 3-Sulfinylpyruvate. 3-Sulfino-L-alanine + 2-Oxoglutarate <=> 3-Sulfinylpyruvate + L-Glutamate (R02619, EC 2.6.1.1). Catalysed by aspartate aminotransferase: BHK69_17075, BHK69_21550, BHK69_17405, BHK69_26350.
Mercaptopyruvate => Pyruvate. Mercaptopyruvate + Thioredoxin <=> Hydrogen sulfide + Pyruvate + Thioredoxin disulfide (R03105, EC 2.8.1.2). Catalysed by thiosulfate/3-mercaptopyruvate sulfurtransferase: sseA (BHK69_21595), BHK69_06480, BHK69_19975.
L-Cysteine <=> Mercaptopyruvate. L-Cysteine + 2-Oxoglutarate <=> Mercaptopyruvate + Glutamate (R00896, EC 2.6.1.1). Catalysed by aspartate aminotransferase: BHK69_17075, BHK69_21550, BHK69_17405, BHK69_26350.
L-Cysteate <=> 3-Sulfopyruvate. L-Cysteate + 2-Oxoglutarate <=> 3-Sulfopyruvate + L-Glutamate (R02433, EC 2.6.1.1). Catalysed by aspartate aminotransferase: BHK69_17075, BHK69_21550, BHK69_17405, BHK69_26350.
L-Cysteine <=> D-Cysteine (R00903, EC 5.1.1.10). Catalysed by amino-acid racemase: BHK69_24850.
D-Cysteine => Pyruvate. D-Cysteine + H2O <=> Hydrogen sulfide + Ammonia + Pyruvate (R01874, EC 4.4.1.15). Catalysed by D-cysteine desulfhydrase: BHK69_06490.
L-Cystine => Thiocysteine. L-Cystine + H2O <=> Pyruvate + Ammonia + Thiocysteine (R02408, EC 4.4.1.13). Catalysed by cysteine-S-conjugate beta-lyase: BHK69_18305, BHK69_27465; cysteine-S-conjugate beta-lyase: BHK69_11845.
O-Phospho-L-serine <=> 3-Phosphonooxypyruvate. O-Phospho-L-serine + 2-Oxoglutarate <=> 3-Phosphonooxypyruvate + L-Glutamate (R04173, EC 2.6.1.52). Catalysed by phosphoserine aminotransferase: BHK69_00660.
3-Phosphonooxypyruvate <=> 3-Phospho-D-glycerate. 3-Phospho-D-glycerate + NAD+ <=> 3-Phosphonooxypyruvate + NADH + H+ (R01513, EC 1.1.1.95). Catalysed by D-3-phosphoglycerate dehydrogenase / 2-oxoglutarate reductase: BHK69_00665, BHK69_01360.
O-Phospho-L-serine => L-Cysteine. O-Phospho-L-serine + Hydrogen sulfide <=> L-Cysteine + Orthophosphate (R07274, EC 2.5.1.47). Catalysed by cysteine synthase: BHK69_00165, BHK69_05185, BHK69_11830, BHK69_29875.
O-Phospho-L-serine => S-Sulfo-L-cysteine. O-Phospho-L-serine + Thiosulfate <=> S-Sulfo-L-cysteine + Orthophosphate (R12092, EC 2.8.5.1). Catalysed by S-sulfo-L-cysteine synthase (3-phospho-L-serine-dependent): BHK69_31135.
1-Aminocyclopropane-1-carboxylate => 2-Oxobutanoate. 1-Aminocyclopropane-1-carboxylate + H2O <=> 2-Oxobutanoate + Ammonia (R00997, EC 3.5.99.7). Catalysed by 1-aminocyclopropane-1-carboxylate deaminase: BHK69_20730.
L-Methionine S-oxide => L-Methionine. L-Methionine + Thioredoxin disulfide + H2O <=> L-Methionine S-oxide + Thioredoxin (R02025, EC 1.8.4.14). Catalysed by L-methionine (R)-S-oxide reductase: BHK69_17515.
(S)-3-Sulfolactate <=> 3-Sulfopyruvate. (S)-3-Sulfolactate + NAD+ <=> 3-Sulfopyruvate + NADH + H+ (R05693, EC 1.1.1.310). Catalysed by (S)-sulfolactate dehydrogenase: BHK69_18040.
(2R)-3-Sulfolactate <=> 3-Sulfopyruvate. (2R)-3-Sulfolactate + NAD+ <=> 3-Sulfopyruvate + NADH + H+ (R07136, EC 1.1.1.37). Catalysed by malate dehydrogenase: BHK69_03170.
(2R)-3-Sulfolactate <=> 3-Sulfopyruvate. (2R)-3-Sulfolactate + NADP+ <=> 3-Sulfopyruvate + NADPH + H+ (R07137, EC 1.1.1.338). Catalysed by (2R)-3-sulfolactate dehydrogenase (NADP+): BHK69_06980, BHK69_18045.
(2R)-3-Sulfolactate => HSO3- + Pyruvate. (2R)-3-Sulfolactate <=> Pyruvate + HSO3- (R07633, EC 4.4.1.24). Catalysed by (2R)-sulfolactate sulfo-lyase subunit alpha: BHK69_18025; (2R)-sulfolactate sulfo-lyase subunit beta: BHK69_18030.

Modules complete in this genome
Cysteine biosynthesis, serine => cysteine (M00021)
Methionine biosynthesis, aspartate => homoserine => methionine (M00017)
